One subsystem of EMBL GEMs Acinetobacter beijerinckii CIP 110307, a genome-scale metabolic model of Acinetobacter beijerinckii CIP 110307: 9 reactions and 11 genes.
The model file names no subsystems; reactions are grouped by the subsystem or pathway that their identifiers have in BiGG, VMH, KEGG or MetaCyc, so a group may be only a fragment of its pathway.

1. Alanine racemase, EC 5.1.1.1
   L-Alanine <=> D-Alanine  (cytosol)
   Genes: alr or alr

2. D-Amino acid dehydrogenase, EC 1.4.99.1
   D-Alanine + FAD + H2O => FADH2 + Ammonium + Pyruvate  (cytosol)
   Genes: F933_RS09480

3. L-alanine transaminase, EC 2.6.1.2
   2-Oxoglutarate + L-Alanine <=> L-Glutamate + Pyruvate  (cytosol)
   Genes: F933_RS14115 or F933_RS05470

4. Aspartate transaminase, EC 2.6.1.1
   2-Oxoglutarate + L-Aspartate <=> L-Glutamate + Oxaloacetate  (cytosol)
   Genes: F933_RS14115 or F933_RS05470 or F933_RS08400 or F933_RS13715 or F933_RS14910

5. Aspartate semialdehyde dehydrogenase  irreversible, EC 1.2.1.11
   4-Phospho-L-aspartate + H+ + NADPH => L-Aspartate 4-semialdehyde + NADP+ + Phosphate  (cytosol)
   Genes: asd

6. L-asparaginase, EC 3.5.1.38
   L-Asparagine + H2O => L-Aspartate + Ammonium  (cytosol)
   Genes: F933_RS11300

7. L-aspartate oxidase, EC 1.4.3.2
   L-Aspartate + H2O + O2 => Hydrogen peroxide + Ammonium + Oxaloacetate  (cytosol)
   Genes: WP_005062590.1

8. L-aspartase, EC 4.3.1.1
   L-Aspartate => Fumarate + Ammonium  (cytosol)
   Genes: F933_RS16115

9. L-asparaginase, EC 3.5.1.38
   L-Asparagine + H2O => L-Aspartate + Ammonium  (periplasm)
   Genes: F933_RS11300

Genes: alr, F933_RS14115, F933_RS05470, asd, F933_RS11300, WP_005062590.1, F933_RS16115, F933_RS08400, F933_RS13715, F933_RS14910, F933_RS09480

Subsystem: Alanine and Aspartate Metabolism